Pathway: Aminoacyl-tRNA biosynthesis - Thalassomonas viridans
KEGG pathway tvd00970
Organism: Thalassomonas viridans (Prokaryotes > Bacteria > other Gammaproteobacteria > Thalassomonas)
Genes are placed on KEGG's reference pathway by orthology. The organism may not use every step.
Class: Genetic Information Processing > Translation

Reactions:
- L-Tyrosine => L-Tyrosyl-tRNA(Tyr). ATP + L-Tyrosine + tRNA(Tyr) <=> AMP + Diphosphate + L-Tyrosyl-tRNA(Tyr) (R02918, EC 6.1.1.1). Catalysed by tyrosyl-tRNA synthetase: SG34_026500.
- L-Alanine => L-Alanyl-tRNA. ATP + L-Alanine + tRNA(Ala) <=> AMP + Diphosphate + L-Alanyl-tRNA (R03038, EC 6.1.1.7). Catalysed by alanyl-tRNA synthetase: alaS (SG34_024330).
- L-Arginine => L-Arginyl-tRNA(Arg). ATP + L-Arginine + tRNA(Arg) <=> AMP + Diphosphate + L-Arginyl-tRNA(Arg) (R03646, EC 6.1.1.19). Catalysed by arginyl-tRNA synthetase: argS (SG34_005675).
- L-Asparagine => L-Asparaginyl-tRNA(Asn). ATP + L-Asparagine + tRNA(Asn) <=> AMP + Diphosphate + L-Asparaginyl-tRNA(Asn) (R03648, EC 6.1.1.22). Catalysed by asparaginyl-tRNA synthetase: asnS (SG34_014350).
- L-Cysteine => L-Cysteinyl-tRNA(Cys). ATP + L-Cysteine + tRNA(Cys) <=> AMP + Diphosphate + L-Cysteinyl-tRNA(Cys) (R03650, EC 6.1.1.16). Catalysed by cysteinyl-tRNA synthetase: SG34_019550.
- L-Glutamine => Glutaminyl-tRNA. ATP + L-Glutamine + tRNA(Gln) <=> AMP + Diphosphate + Glutaminyl-tRNA (R03652, EC 6.1.1.18). Catalysed by glutaminyl-tRNA synthetase: glnS (SG34_009350).
- Glycine => Glycyl-tRNA(Gly). ATP + Glycine + tRNA(Gly) <=> AMP + Diphosphate + Glycyl-tRNA(Gly) (R03654, EC 6.1.1.14). Catalysed by glycyl-tRNA synthetase alpha chain: glyQ (SG34_029495); glycyl-tRNA synthetase beta chain: glyS (SG34_029490).
- L-Histidine => L-Histidyl-tRNA(His). ATP + L-Histidine + tRNA(His) <=> AMP + Diphosphate + L-Histidyl-tRNA(His) (R03655, EC 6.1.1.21). Catalysed by histidyl-tRNA synthetase: hisS (SG34_004805).
- L-Isoleucine => L-Isoleucyl-tRNA(Ile). ATP + L-Isoleucine + tRNA(Ile) <=> AMP + Diphosphate + L-Isoleucyl-tRNA(Ile) (R03656, EC 6.1.1.5). Catalysed by isoleucyl-tRNA synthetase: ileS (SG34_006520).
- L-Leucine => L-Leucyl-tRNA. ATP + L-Leucine + tRNA(Leu) <=> AMP + Diphosphate + L-Leucyl-tRNA (R03657, EC 6.1.1.4). Catalysed by leucyl-tRNA synthetase: leuS (SG34_021105).
- L-Lysine => L-Lysyl-tRNA. ATP + L-Lysine + tRNA(Lys) <=> AMP + Diphosphate + L-Lysyl-tRNA (R03658, EC 6.1.1.6). Catalysed by lysyl-tRNA synthetase, class II: lysS (SG34_005385).
- L-Methionine => L-Methionyl-tRNA. ATP + L-Methionine + tRNA(Met) <=> AMP + Diphosphate + L-Methionyl-tRNA (R03659, EC 6.1.1.10). Catalysed by methionyl-tRNA synthetase: metG (SG34_016955).
- L-Methionyl-tRNA + 10-Formyltetrahydrofolate <=> Tetrahydrofolate + N-Formylmethionyl-tRNA (R03940, EC 2.1.2.9). Catalysed by methionyl-tRNA formyltransferase: fmt (SG34_029450).
- L-Phenylalanine => L-Phenylalanyl-tRNA(Phe). ATP + L-Phenylalanine + tRNA(Phe) <=> AMP + Diphosphate + L-Phenylalanyl-tRNA(Phe) (R03660, EC 6.1.1.20). Catalysed by phenylalanyl-tRNA synthetase alpha chain: pheS (SG34_016155); phenylalanyl-tRNA synthetase beta chain: pheT (SG34_016150).
- L-Proline => L-Prolyl-tRNA(Pro). ATP + L-Proline + tRNA(Pro) <=> AMP + Diphosphate + L-Prolyl-tRNA(Pro) (R03661, EC 6.1.1.15). Catalysed by prolyl-tRNA synthetase: SG34_018185.
- L-Serine => L-Seryl-tRNA(Ser). ATP + L-Serine + tRNA(Ser) <=> AMP + Diphosphate + L-Seryl-tRNA(Ser) (R03662, EC 6.1.1.11). Catalysed by seryl-tRNA synthetase: serS (SG34_015455).
- L-Threonine => L-Threonyl-tRNA(Thr). ATP + L-Threonine + tRNA(Thr) <=> AMP + Diphosphate + L-Threonyl-tRNA(Thr) (R03663, EC 6.1.1.3). Catalysed by threonyl-tRNA synthetase: thrS (SG34_016180).
- L-Tryptophan => L-Tryptophanyl-tRNA(Trp). ATP + L-Tryptophan + tRNA(Trp) <=> AMP + Diphosphate + L-Tryptophanyl-tRNA(Trp) (R03664, EC 6.1.1.2). Catalysed by tryptophanyl-tRNA synthetase: trpS (SG34_026070).
- L-Valine => L-Valyl-tRNA(Val). ATP + L-Valine + tRNA(Val) <=> AMP + Diphosphate + L-Valyl-tRNA(Val) (R03665, EC 6.1.1.9). Catalysed by valyl-tRNA synthetase: SG34_002500.
- L-Aspartate => L-Aspartyl-tRNA(Asp). tRNA(Asp) + L-Aspartate + ATP <=> L-Aspartyl-tRNA(Asp) + Diphosphate + AMP (R05577, EC 6.1.1.12). Catalysed by aspartyl-tRNA synthetase: aspS (SG34_010220).
- L-Glutamate => L-Glutamyl-tRNA(Glu). tRNA(Glu) + L-Glutamate + ATP <=> L-Glutamyl-tRNA(Glu) + Diphosphate + AMP (R05578, EC 6.1.1.17). Catalysed by glutamyl-tRNA synthetase: gltX (SG34_017500).
- L-Serine => L-Seryl-tRNA(Sec). ATP + L-Serine + tRNA(Sec) <=> AMP + Diphosphate + L-Seryl-tRNA(Sec) (R08218, EC 6.1.1.11). Catalysed by seryl-tRNA synthetase: serS.

Other genes on the map:
- SG34_002845: tRNA-Ala [K14218]
- SG34_006630: tRNA-Ala [K14218]
- SG34_016875: tRNA-Ala [K14218]
- SG34_016885: tRNA-Ala [K14218]
- SG34_016895: tRNA-Ala [K14218]
- SG34_016930: tRNA-Ala [K14218]
- SG34_025960: tRNA-Ala [K14218]
- SG34_029310: tRNA-Ala [K14218]
- SG34_019535: tRNA-Arg [K14219]
- SG34_021980: tRNA-Arg [K14219]
- SG34_024285: tRNA-Arg [K14219]
- SG34_024305: tRNA-Arg [K14219]
- SG34_024310: tRNA-Arg [K14219]
- SG34_027640: tRNA-Arg [K14219]
- SG34_011575: tRNA-Asn [K14220]
- SG34_011580: tRNA-Asn [K14220]
- SG34_011585: tRNA-Asn [K14220]
- SG34_011590: tRNA-Asn [K14220]
- SG34_011595: tRNA-Asn [K14220]
- SG34_010850: tRNA-Asp [K14221]
- SG34_010855: tRNA-Asp [K14221]
- SG34_010860: tRNA-Asp [K14221]
- SG34_010865: tRNA-Asp [K14221]
- SG34_010870: tRNA-Asp [K14221]
- SG34_010875: tRNA-Asp [K14221]
- SG34_010880: tRNA-Asp [K14221]
- SG34_010885: tRNA-Asp [K14221]
- SG34_013290: tRNA-Cys [K14222]
- SG34_013345: tRNA-Cys [K14222]
- SG34_008295: tRNA-Gln [K14223]
- SG34_008300: tRNA-Gln [K14223]
- SG34_008315: tRNA-Gln [K14223]
- SG34_008325: tRNA-Gln [K14223]
- SG34_016870: tRNA-Glu [K14224]
- SG34_016880: tRNA-Glu [K14224]
- SG34_016890: tRNA-Glu [K14224]
- SG34_016900: tRNA-Glu [K14224]
- SG34_016905: tRNA-Glu [K14224]
- SG34_016910: tRNA-Glu [K14224]
- SG34_016915: tRNA-Glu [K14224]
- SG34_016920: tRNA-Glu [K14224]
- SG34_016925: tRNA-Glu [K14224]
- SG34_001765: tRNA-Gly [K14225]
- SG34_013285: tRNA-Gly [K14225]
- SG34_013300: tRNA-Gly [K14225]
- SG34_013305: tRNA-Gly [K14225]
- SG34_013310: tRNA-Gly [K14225]
- SG34_013320: tRNA-Gly [K14225]
- SG34_013330: tRNA-Gly [K14225]
- SG34_013340: tRNA-Gly [K14225]
- SG34_013350: tRNA-Gly [K14225]
- SG34_019530: tRNA-His [K14226]
- SG34_027945: tRNA-His [K14226]
- SG34_002850: tRNA-Ile [K14227]
- SG34_006635: tRNA-Ile [K14227]
- SG34_025955: tRNA-Ile [K14227]
- SG34_029305: tRNA-Ile [K14227]
- SG34_002545: tRNA-Leu [K14228]
- SG34_008305: tRNA-Leu [K14228]
- SG34_008320: tRNA-Leu [K14228]
- SG34_008330: tRNA-Leu [K14228]
- SG34_013295: tRNA-Leu [K14228]
- SG34_013315: tRNA-Leu [K14228]
- SG34_013325: tRNA-Leu [K14228]
- SG34_013335: tRNA-Leu [K14228]
- SG34_017715: tRNA-Leu [K14228]
- SG34_017720: tRNA-Leu [K14228]
- SG34_025095: tRNA-Leu [K14228]
- SG34_010280: tRNA-Lys [K14229]
- SG34_010285: tRNA-Lys [K14229]
- SG34_010290: tRNA-Lys [K14229]
- SG34_010295: tRNA-Lys [K14229]
- SG34_010300: tRNA-Lys [K14229]
- SG34_004440: tRNA-Ile [K14230]
- SG34_008310: tRNA-Met [K14230]
- SG34_008335: tRNA-Met [K14230]
- SG34_013200: tRNA-Met [K14230]
- SG34_013205: tRNA-Met [K14230]
- SG34_013210: tRNA-Met [K14230]
- SG34_013215: tRNA-Met [K14230]
- SG34_013220: tRNA-Met [K14230]
- SG34_013225: tRNA-Met [K14230]
- SG34_022895: tRNA-Phe [K14231]
- SG34_022955: tRNA-Phe [K14231]
- SG34_022970: tRNA-Phe [K14231]
- SG34_014435: tRNA-Pro [K14232]
- SG34_019515: tRNA-Pro [K14232]
- SG34_019520: tRNA-Pro [K14232]
- SG34_019525: tRNA-Pro [K14232]
- SG34_019540: tRNA-Pro [K14232]
- SG34_010310: tRNA-Ser [K14233]
- SG34_016565: tRNA-Ser [K14233]
- SG34_016570: tRNA-Ser [K14233]
- SG34_016575: tRNA-Ser [K14233]
- SG34_016580: tRNA-Ser [K14233]
- SG34_024290: tRNA-Ser [K14233]
- SG34_024315: tRNA-Ser [K14233]
- SG34_001755: tRNA-Thr [K14234]
- SG34_001770: tRNA-Thr [K14234]
- SG34_022960: tRNA-Thr [K14234]
- SG34_022965: tRNA-Thr [K14234]
- SG34_001780: tRNA-Trp [K14235]
- SG34_005695: tRNA-Trp [K14235]
- SG34_001760: tRNA-Tyr [K14236]
- SG34_029290: tRNA-Tyr [K14236]
- SG34_016210: tRNA-Val [K14237]
- SG34_016215: tRNA-Val [K14237]
- SG34_017505: tRNA-Val [K14237]
- SG34_017510: tRNA-Val [K14237]
- SG34_017515: tRNA-Val [K14237]
- SG34_017520: tRNA-Val [K14237]
- SG34_017525: tRNA-Val [K14237]
- SG34_017530: tRNA-Val [K14237]
- SG34_017535: tRNA-Val [K14237]
- SG34_017540: tRNA-Val [K14237]
- SG34_017545: tRNA-Val [K14237]
- SG34_017550: tRNA-Val [K14237]
